Nt5e
Organism: Rattus norvegicus (translated from human by orthology)
Evidence: text mining, prediction, high-throughput screens or automatic expansion of pathway diagrams; not curated as such by hand
Identifier: F7EWJ6

Text-mined or predicted regulation:
1. Tcf7 induces transcription of Nt5e [TFactS, DoRothEA confidence D; PMID 15149841]
2. Zfp263 induces transcription of Nt5e [ExTRI; PMID 12087179]
3. Transcription factors without a cited paper, each regulates transcription of Nt5e: A0A8I5ZMQ8, Egr1, Foxa1, Gata2, Gata3, Hnf4a, Tfap2c [PAZAR, DoRothEA confidence D]; A6KCI3, Atf2, Tfap2a [RegNetwork, TRED, DoRothEA confidence D]; E2f4 [HOCOMOCO, JASPAR, PAZAR, DoRothEA confidence C]; Elf3, Foxm1, Meis1, Pax6 [ReMap, DoRothEA confidence D]; Esr1 [ARACNe-GTEx, RegNetwork, TRED, DoRothEA confidence D]